Glycolate biosynthesis in Bradyrhizobium betae

Class: Organic acid metabolism. Proteins placed by automatic annotation (unreviewed entries).

Sub-pathway: glycolate from 2-phosphoglycolate
Step 1 of 1: phosphoglycolate phosphatase (EC 3.1.3.18). Genes: B5V03_02345 (A0A4Q1VS95)
  2-phosphoglycolate + H2O = glycolate + phosphate [RHEA:14369]
